Glycerolipid metabolism in Hungatella effluvii (metagenomic species pangenome msp_0024)
Subsystem of Gut microbiome atlas model msp_0024, a genome-scale metabolic model of Hungatella effluvii (metagenomic species pangenome msp_0024). It holds 15 reactions.
The model file names no subsystems; reactions are grouped by the subsystem or pathway that their identifiers have in BiGG, VMH, KEGG or MetaCyc, so a group may be only a fragment of its pathway.

- NADH + H+ + Glycerone → NAD + Glycerol in the cytosol. Glycerol:NAD+ oxidoreductase (EC 1.1.1.6), no gene assigned.
- ATP + Glycerol → ADP + Glycerol-3-phosphate in the cytosol. ATP:glycerol 3-phosphotransferase (EC 2.7.1.30), no gene assigned.
- Glycerol-3-phosphate + Acyl-CoA → CoA + 1-Acyl-sn-glycerol 3-phosphate in the cytosol. acyl-CoA:sn-glycerol-3-phosphate 1-O-acyltransferase (EC 2.3.1.15), no gene assigned.
- 1-Acyl-sn-glycerol 3-phosphate + Acyl-CoA → CoA + 1,2-diacyl-sn-glycerol 3-phosphate in the cytosol. 1-acylglycerol-3-phosphate O-acyltransferase (EC 2.3.1.51), no gene assigned.
- NADH + H+ + D-Glyceraldehyde → NAD + Glycerol in the cytosol. Glycerol:NAD+ oxidoreductase (EC 1.1.1.1, 1.1.1.2, 1.1.1.21, 1.1.1.72), no gene assigned.
- NADPH + H+ + Glycerone → NADP + Glycerol in the cytosol. Glycerol:NADP+ 2-oxidoreductase (EC 1.1.1.156), no gene assigned.
- NADPH + H+ + D-Glyceraldehyde → NADP + Glycerol in the cytosol. Glycerol:NADP+ oxidoreductase (EC 1.1.1.1, 1.1.1.2, 1.1.1.21, 1.1.1.72), no gene assigned.
- H2O + NAD + D-Glyceraldehyde → NADH + 2 H+ + Glycerate in the cytosol. D-Glyceraldehyde:NAD+ oxidoreductase (EC 1.2.1.3), no gene assigned.
- H2O + DGDG → Galactose + MGDG in the cytosol. Digalactosyl-diacylglycerol galactohydrolase (EC 3.2.1.22), no gene assigned.
- H2O + Glyceride → Carboxylic acid + H+ + Glycerol in the cytosol. Glycerol-ester acylhydrolase (EC 3.1.1.23, 3.1.1.79), no gene assigned.
- ATP + 1,2-Diacyl-sn-glycerol → ADP + 1,2-diacyl-sn-glycerol 3-phosphate in the cytosol. ATP:1,2-diacylglycerol 3-phosphotransferase (EC 2.7.1.107), no gene assigned.
- H2O + 1,2-Diacyl-sn-glycerol → Carboxylic acid + H+ + Glyceride in the cytosol. 1,2-Diacyl-sn-glycerol acylhydrolase (EC 3.1.1.3, 3.1.1.79), no gene assigned.
- UDP-glucose + 1,2-Diacyl-sn-glycerol ⇌ UDP + Glcbeta1->3acyl2Gro in the cytosol. UDPglucose:1,2-diacylglycerol 3-D-glucosyltransferase (EC 2.4.1.157), no gene assigned.
- UDP-glucose + Glcbeta1->3acyl2Gro ⇌ UDP + Diglucosyl-diacylglycerol in the cytosol. Diglucosyl diacylglycerol synthase (EC 2.4.1.-), no gene assigned.
- Phosphatidylglycerol + Diglucosyl-diacylglycerol ⇌ 1,2-Diacyl-sn-glycerol + Glycerophosphoglycoglycerolipid in the cytosol. Phosphatidylglycerol:membrane-derived-oligosaccharide-D-glucose (EC 2.7.8.20), no gene assigned.